A KEGG organism pathway
Organism: Candidatus Pelagibacter ubique (Prokaryotes > Bacteria > Alphaproteobacteria > Pelagibacter)
Genes are placed on KEGG's reference pathway by orthology. The organism may not use every step.
Only part of this genome's gene assignments is listed here.

[Reactions]
- di-trans,poly-cis-Undecaprenyl diphosphate => di-trans,poly-cis-Undecaprenyl phosphate. di-trans,poly-cis-Undecaprenyl diphosphate + H2O <=> di-trans,poly-cis-Undecaprenyl phosphate + Orthophosphate (R05627, EC 3.6.1.27). Catalysed by undecaprenyl-diphosphatase: bacA (SAR11_0432).

Name of this pathway: Teichoic acid biosynthesis - Candidatus Pelagibacter ubique
KEGG pathway pub00552
Class: Metabolism > Glycan biosynthesis and metabolism
